Propanoate metabolism - Mediterraneibacter flintii 13CB18C
KEGG pathway mfln00640
Organism: Mediterraneibacter flintii 13CB18C
Projected from a reference pathway through KEGG orthologs, so not all of it need apply to this organism.
Only part of this genome's gene assignments is listed here.
Class: Metabolism > Carbohydrate metabolism

Reactions:
- Propanoyl phosphate <=> Propanoyl-CoA. Propanoyl-CoA + Orthophosphate <=> Propanoyl phosphate + CoA (R00921, EC 2.3.1.8). Catalysed by putative phosphotransacetylase: Meflin_31520.
